FMN biosynthesis in Candidatus Desulfofervidus auxilii

Class: Cofactor biosynthesis. Proteins placed by automatic annotation (unreviewed entries).

Sub-pathway: FMN from riboflavin (ATP route)
Step 1 of 1: riboflavin kinase (EC 2.7.1.26); FAD synthase (EC 2.7.7.2). Genes: HS1_002352 (A0A7C1VND5)
  riboflavin + ATP = FMN + ADP + H(+) [RHEA:14357]
  FMN + ATP + H(+) = FAD + diphosphate [RHEA:17237]
